Organism: Corynebacterium comes. Proteins placed by automatic annotation (unreviewed entries).

Sub-pathway: L-leucine from 3-methyl-2-oxobutanoate
Step 1 of 4: 2-isopropylmalate synthase (EC 2.3.3.13). Genes: leuA (CETAM_01335, A0A6B8VHA9)
  3-methyl-2-oxobutanoate + acetyl-CoA + H2O = (2S)-2-isopropylmalate + CoA + H(+) [RHEA:21524]
Step 2 of 4: 3-isopropylmalate dehydratase (EC 4.2.1.33). Genes: leuD (CETAM_05900, A0A6B8VXK4), leuC (CETAM_05895, A0A6B8W0H0)
  (2R,3S)-3-isopropylmalate = (2S)-2-isopropylmalate [RHEA:32287]
Step 3 of 4: 3-isopropylmalate dehydrogenase (EC 1.1.1.85). Genes: leuB (CETAM_05800, A0A6B8W3N0)
  (2R,3S)-3-isopropylmalate + NAD(+) = 4-methyl-2-oxopentanoate + CO2 + NADH [RHEA:32271]
Step 4 of 4: branched-chain-amino-acid transaminase (EC 2.6.1.42). Genes: ilvE1 (CETAM_08935, A0A6B8VY05)
  L-valine + 2-oxoglutarate = 3-methyl-2-oxobutanoate + L-glutamate [RHEA:24813]
  L-leucine + 2-oxoglutarate = 4-methyl-2-oxopentanoate + L-glutamate [RHEA:18321]
  L-isoleucine + 2-oxoglutarate = (S)-3-methyl-2-oxopentanoate + L-glutamate [RHEA:24801]

Pathway: L-leucine biosynthesis (amino-acid biosynthesis) in Corynebacterium comes.
